Pathway: DNA replication - Paraflavitalea soli
KEGG pathway pseg03030
Organism: Paraflavitalea soli (Prokaryotes > Bacteria > Bacteroidota > Paraflavitalea)
Genes are placed on KEGG's reference pathway by orthology. The organism may not use every step.
Class: Genetic Information Processing > Replication and repair

Genes
  D3H65_08335: DNA polymerase III subunit epsilon [K02342; EC 2.7.7.7]
  D3H65_14455: 3'-5' exonuclease [K02342; EC 2.7.7.7]
  D3H65_03435: DNA polymerase III subunit alpha [K02337; EC 2.7.7.7]
  D3H65_27560: DNA polymerase III subunit gamma/tau [K02343; EC 2.7.7.7]
  D3H65_20970: hypothetical protein [K02341; EC 2.7.7.7]
  holA (D3H65_13805): DNA polymerase III subunit delta [K02340; EC 2.7.7.7]
  dnaN (D3H65_22920): DNA polymerase III subunit beta [K02338; EC 2.7.7.7]
  dnaB (D3H65_27290): replicative DNA helicase [K02314; EC 5.6.2.3]
  dnaG (D3H65_07345): DNA primase [K02316; EC 2.7.7.101]
  ssb (D3H65_07510): single-stranded DNA-binding protein [K03111]
  D3H65_04960: single-stranded DNA-binding protein [K03111]
  D3H65_20915: single-stranded DNA-binding protein [K03111]
  ssb (D3H65_17955): single-stranded DNA-binding protein [K03111]
  D3H65_14200: ribonuclease HI [K03469; EC 3.1.26.4]
  D3H65_23770: hypothetical protein [K03469; EC 3.1.26.4]
  D3H65_22170: ribonuclease HII [K03470; EC 3.1.26.4]
  D3H65_23255: DNA polymerase I [K02335; EC 2.7.7.7]
  ligA (D3H65_24280): NAD-dependent DNA ligase LigA [K01972; EC 6.5.1.2]
